Organism: Beta vulgaris subsp. vulgaris
Source: MapMan bin assignment (MapMan store resource 534)

Genes assigned to this bin (1):
- bv5_098780_ynum

MapMan bin: Photosynthesis > photophosphorylation > chlororespiration > NADH dehydrogenase-like (NDH) complex > electron donor-binding subcomplex E > component NdhS
Identifier: 1.1.8.1.5.1
Parent bin: Photosynthesis > photophosphorylation > chlororespiration > NADH dehydrogenase-like (NDH) complex > electron donor-binding subcomplex E
